Clusters of the STRING functional association network
Organism: Xenopus tropicalis

Mixed, incl. Gelsolin homology domain, and Phosducin: LOC108644441, gsn, HRH1, pdc, tgfbi, sema3a, Rp1, sft2d1, pdcl, rbm18, scin, LOC108644475, vil1, tmod2
Gelsolin homology domain, and Tropomodulin: LOC108644441, gsn, rbm18, scin, LOC108644475, tmod2
Mixed, incl. Phosducin, and FAS1 domain: HRH1, pdc, tgfbi, sema3a, Rp1, pdcl
Mixed, incl. Post-translational protein phosphorylation, and Tub family: igfbp5, prss23, rtf2, Tulp2, LOC100494782, crybg1, ric8a, TANC2, COL4A1, mxra8, calu, ldlrad3-2, blvrb-2, clps, ENSXETP00000047944
Post-translational protein phosphorylation, and Dense core granule transport: igfbp5, prss23, LOC100494782, ric8a, TANC2, calu
Tub family, and REJ domain: rtf2, Tulp2, blvrb-2, clps, ENSXETP00000047944
Mixed, incl. Glutamine amidotransferase type 2 domain, and 1-phosphatidylinositol-4-phosphate 3-kinase activity: wdr75-2, nucb2, LAMB4, bend5-2, plekha6
Mixed, incl. Protein O-linked mannosylation, and Regulation of synaptic assembly at neuromuscular junction: LOC100497588, fktn, large1, pomgnt2, musk, b4gat1, rft1, acp6, pomt1, nid2, POMT2, LOC101730835, fkrp, hspg2, agrn, lrp4, large2, tesc, prss12, rapsn, rxylt1, POMK, DOK7, ankra2, dag1, ACHE, chrnd, bche, COL18A1, HDAC9, fam3a, b3galnt2, crppa, NID1, fam3c, pomgnt1, COLQ, zbtb10
Mixed, incl. Protein O-linked mannosylation, and Regulation of synaptic assembly at neuromuscular junction: fktn, large1, pomgnt2, musk, b4gat1, pomt1, nid2, POMT2, LOC101730835, fkrp, hspg2, agrn, large2, rapsn, rxylt1, POMK, DOK7, dag1, ACHE, chrnd, bche, COL18A1, fam3a, b3galnt2, crppa, NID1, fam3c, pomgnt1, COLQ
Protein O-linked mannosylation, and GNT-I family: fktn, pomgnt2, b4gat1, pomt1, POMT2, LOC101730835, fkrp, large2, rxylt1, POMK, b3galnt2, crppa, pomgnt1
Mixed, incl. Dolichyl-phosphate-mannose-protein mannosyltransferase  , and GNT-I family: pomgnt2, pomt1, POMT2, POMK, b3galnt2, pomgnt1
Thymidine kinase activity, and dUMP biosynthetic process: dctd, tk1, tk2, dtymk, dut-2
Mixed, incl. Regulation of synaptic assembly at neuromuscular junction, and Acetylcholinesterase tetramerisation domain: musk, nid2, hspg2, agrn, rapsn, DOK7, dag1, ACHE, chrnd, bche, COL18A1, NID1, COLQ
Mixed, incl. Regulation of synaptic assembly at neuromuscular junction, and Acetylcholinesterase tetramerisation domain: musk, rapsn, DOK7, ACHE, chrnd, COLQ
G2F domain, and Domain found in sea urchin sperm protein, enterokinase, agrin: nid2, hspg2, agrn, dag1, NID1
Mixed, incl. Synaptic cleft, and Regulation of sodium:proton antiporter activity: LOC100497588, lrp4, tesc, prss12, ankra2, HDAC9, zbtb10
Mixed, incl. Dystrophin-associated glycoprotein complex, and EF hand: sntb1, UTRN, cdk2ap1-2, dtnb, olfml2a, SGCZ, sgcg, sgca, LOC100488020, drp2, cryzl1, sntb2, SNTG2, prx, dtna, dmd.3, rsph3, OLFML2B, nos1ap, snta1, hic1, tor1a, tor1b, tnfaip8, erbin, tor1aip1, tor1aip2, ppp1r21, c9orf78, lrrc7, tor2a
EF hand, and Dystrophin-associated glycoprotein complex: sntb1, UTRN, cdk2ap1-2, dtnb, SGCZ, sgcg, sgca, LOC100488020, drp2, cryzl1, sntb2, prx, dtna, dmd.3, rsph3, nos1ap, snta1, ppp1r21
Dystrophin-associated glycoprotein complex, and EF-hand: sntb1, UTRN, SGCZ, sgcg, sgca, LOC100488020, drp2, sntb2, prx, dmd.3, nos1ap, snta1
Regulation of peptidyl-cysteine S-nitrosylation, and EF-hand: UTRN, LOC100488020, sntb2, dmd.3, nos1ap, snta1
Radial spoke protein 3, and EF hand: cdk2ap1-2, dtnb, cryzl1, dtna, rsph3, ppp1r21
Torsin 1/2, and Torsin: tor1a, tor1b, tor1aip2, c9orf78, tor2a
dAMP metabolic process, and Allosteric enzyme: nt5c2, dck.1, cmpk2, dck.2, NT5C1A
Mostly uncharacterized, incl. Positive regulation of bone resorption, and Voltage gated chloride channel: LOC100488828, qtrt1, efr3b, tmem52, WDYHV1, plekhm1, PPM1K, btbd6, TNFSF11, fam126a, tmed6, il17d, mstn.1-2, ttc7b, clcn7, fam126b, abcg5-2, rcan3, bckdk, TNFRSF11A, trabd, rcan2-2, tnfrsf11b, qtrt2, ostm1, trpt1, nudt22, ttc7a, clcn6, C2orf50, TNFSF10, smagp, qpct, nfatc1, KCNG2, ENSXETP00000048395, EFR3A
Mostly uncharacterized, incl. Hyccin, and Queuine tRNA-ribosyltransferase: qtrt1, efr3b, tmem52, WDYHV1, PPM1K, btbd6, fam126a, tmed6, ttc7b, fam126b, rcan3, bckdk, trabd, rcan2-2, qtrt2, trpt1, nudt22, ttc7a, C2orf50, qpct, ENSXETP00000048395, EFR3A
Mixed, incl. Queuine tRNA-ribosyltransferase, and Peptidase M28: qtrt1, tmem52, WDYHV1, PPM1K, btbd6, tmed6, bckdk, trabd, qtrt2, trpt1, nudt22, qpct
Queuine tRNA-ribosyltransferase, and protein-N-terminal asparagine amidohydrolase activity: qtrt1, WDYHV1, tmed6, trabd, qtrt2
Mixed, incl. Hyccin, and SRCR domain: efr3b, fam126a, ttc7b, fam126b, ttc7a, EFR3A
Mixed, incl. Positive regulation of bone resorption, and Transepithelial chloride transport: LOC100488828, plekhm1, TNFSF11, mstn.1-2, clcn7, abcg5-2, TNFRSF11A, tnfrsf11b, ostm1, clcn6, nfatc1
Multinuclear osteoclast differentiation, and Paracrine signaling: TNFSF11, mstn.1-2, abcg5-2, TNFRSF11A, tnfrsf11b, nfatc1
Transepithelial chloride transport, and Voltage gated chloride channel: LOC100488828, plekhm1, clcn7, ostm1, clcn6
Mixed, incl. SERine  Proteinase INhibitors, and Formation of apoptosome: smim14, maco1, TMEM260, rbm5-2, SEMA4C, apaf1, itga7, dedd2, rcc1l, serpinb1, SCAI, apmapl, serpinb4, lrpap1, axdnd1, serpina3m, F6SYS3_XENTR, NHEJ1, unc5c-2, c16orf70, lama2, cnppd1, BCAS3, GLIS3
Mixed, incl. Formation of apoptosome, and Amine-lyase activity: smim14, maco1, TMEM260, rbm5-2, SEMA4C, apaf1, itga7, dedd2, rcc1l, apmapl, lrpap1, NHEJ1, unc5c-2, cnppd1
Mixed, incl. Neuronal signal transduction, and Lipase binding: smim14, maco1, dedd2, rcc1l, lrpap1, cnppd1
Mixed, incl. Formation of apoptosome, and Amine-lyase activity: rbm5-2, SEMA4C, apaf1, itga7, apmapl, unc5c-2
Mixed, incl. Serpin family, and Axonemal dynein light chain: serpinb1, SCAI, serpinb4, axdnd1, serpina3m, F6SYS3_XENTR, c16orf70, lama2, BCAS3, GLIS3
Mixed, incl. Axonemal dynein light chain, and Regulation of synaptic transmission, cholinergic: axdnd1, c16orf70, lama2, BCAS3, GLIS3
Mostly uncharacterized, incl. Ami_2, and Myosin-like coiled-coil protein: SNTG1, wdr86, tbc1d4, dync1li2, akap17a, c2cd4c, zfand3, CC2D1B, tgif2, tgif1, pglyrp1, fbxw4, CARM1, SERTM1, tmem164, TXLNG, klf12, tbc1d1, ALS2CL, evi5l, pglyrp2, txlnb, snx33-2, CCDC191, sh3bp1, EGFLAM, tmem121, RANBP3L, pifo, bhlha15, TMEM14A, ENSXETP00000044295, txndc9, mitd1, pglyrp1-like.1, dgkb, arhgap44, THSD7A, EVI5, LOC100496156, pla2r1, txlna
Mixed, incl. Ami_2, and Domain of unknown function (DUF3350): SNTG1, wdr86, tbc1d4, dync1li2, akap17a, CC2D1B, pglyrp1, fbxw4, klf12, tbc1d1, ALS2CL, evi5l, pglyrp2, snx33-2, sh3bp1, tmem121, ENSXETP00000044295, txndc9, mitd1, pglyrp1-like.1, dgkb, arhgap44, THSD7A, EVI5, pla2r1
Mixed, incl. Ami_2, and MIT domain: wdr86, akap17a, pglyrp1, fbxw4, evi5l, pglyrp2, snx33-2, tmem121, ENSXETP00000044295, txndc9, mitd1, EVI5
